Gluconeogenesis in Helicobacter mehlei

Class: Carbohydrate biosynthesis. Proteins placed by automatic annotation (unreviewed entries).

Member: pyruvate, water dikinase (EC 2.7.9.2). Genes: ppsA (FNE76_02830, A0A553V0R5)
  pyruvate + ATP + H2O = phosphoenolpyruvate + AMP + phosphate + 2 H(+) [RHEA:11364]
Member: glucose-6-phosphate isomerase (EC 5.3.1.9). Genes: pgi (FNE76_04550, A0A553UUT6)
  alpha-D-glucose 6-phosphate = beta-D-fructose 6-phosphate [RHEA:11816]
Member: triose-phosphate isomerase (EC 5.3.1.1). Genes: FNE76_07390 (A0A553UJF0)
  D-glyceraldehyde 3-phosphate = dihydroxyacetone phosphate [RHEA:18585]
